# Phytohormone action > abscisic acid > perception and signalling > perception modulator (ABAR)

Organism: Secale cereale
Source: MapMan bin assignment (PLAZA 5.0)

Genes assigned to this bin (2):
- GWHGASIY006878
- GWHGASIY043734

Identifier: 11.1.2.6
Parent bin: Phytohormone action > abscisic acid > perception and signalling
